Pyridoxal phosphate biosynthesis in Thiosulfatimonas sediminis aks77

Genome GCF_011398355.1 (Gammaproteobacteria); 4 of 8 orthologous groups present.

- PdxB, 4-phosphoerythronate dehydrogenase (COG1052; EC 1.1.1.290): HRR27_RS11890 (WP_173274057.1, 329 aa)
  4-phospho-D-erythronate + NAD(+) = (R)-3-hydroxy-2-oxo-4-phosphooxybutanoate + NADH + H(+)
- pdxA, 4-hydroxy-L-threonine phosphate dehydrogenase PdxA (COG1995; EC 1.1.1.262): HRR27_RS03720 (WP_173271031.1, 326 aa)
  4-(phosphooxy)-L-threonine + NAD(+) = 3-amino-2-oxopropyl phosphate + CO2 + NADH
- pdxJ, Pyridoxine 5'-phosphate synthase PdxJ (COG0854; EC 2.6.99.2): HRR27_RS07630 (WP_173272455.1, 248 aa)
  3-amino-2-oxopropyl phosphate + 1-deoxy-D-xylulose 5-phosphate = pyridoxine 5'-phosphate + phosphate + 2 H2O + H(+)
- pdxH, Pyridoxine/pyridoxamine 5'-phosphate oxidase (COG0259; EC 1.4.3.5): HRR27_RS12280 (WP_173274119.1, 218 aa)
  (1) pyridoxamine 5'-phosphate + O2 + H2O = pyridoxal 5'-phosphate + H2O2 + NH4(+). (2) pyridoxine 5'-phosphate + O2 = pyridoxal 5'-phosphate + H2O2
Not found in this genome: dxs (COG1154), pdxK (COG2240), SNZ1 (COG0214), SNZ2 (COG0311)
